ARHGAP27: predicted functional interactions
Reactome functional interaction network. Organism: Homo sapiens.

ARHGAP27 has a predicted functional interaction (classifier score) with ARHGAP10 (0.89), ARHGAP12 (0.90), ARHGAP22 (0.92), ARHGAP24 (0.91), ARHGAP25 (0.89), ARHGAP9 (0.89), CDC42 (0.92), GMIP (0.89), ITSN2 (0.94), RHOU (0.88).